A KEGG organism pathway
Organism: Chitinimonas koreensis (Prokaryotes > Bacteria > Betaproteobacteria > Chitinimonas)
Projected from a reference pathway through KEGG orthologs, so not all of it need apply to this organism.

[Reactions]
  L-Tyrosine <=> 3-(4-Hydroxyphenyl)pyruvate. L-Tyrosine + 2-Oxoglutarate <=> 3-(4-Hydroxyphenyl)pyruvate + L-Glutamate (R00734, EC 2.6.1.1, 2.6.1.9). Catalysed by aspartate aminotransferase: H9L41_04015; aspartate aminotransferase: H9L41_07425; histidinol-phosphate aminotransferase: H9L41_08020, H9L41_21320.
  Prephenate => 3-(4-Hydroxyphenyl)pyruvate. Prephenate + NAD+ <=> 3-(4-Hydroxyphenyl)pyruvate + CO2 + NADH + H+ (R01728, EC 1.3.1.12). Catalysed by prephenate dehydrogenase: H9L41_06575.

This pathway is Novobiocin biosynthesis - Chitinimonas koreensis.
KEGG pathway cks00401
Class: Metabolism > Biosynthesis of other secondary metabolites
